G1/S transition

Organism: Avena sativa
Source: Plant Reactome R-ASA-9640887

Inferred computationally, by protein orthology, from the curated rice pathway; names of forms and residue numbers follow that pathway's proteins.

Part of: Mitosis
Sub-pathways:
- Assembly of pre-replication complex (followed by: Activation of pre-replication complex)
- Activation of pre-replication complex

Steps in order:

Step 1: Activation of E2F:DP complex
Equation: DP:E2F:RBR -> DP:E2F + Phospho-RBR
Takes place in: nucleoplasm
Enzyme or catalyst: Phospho-CDKA:CycD, cyclin-dependent protein serine/threonine kinase activity (EC 2.7.11.22)
Where:
  DP:E2F:RBR = complex of DP, E2F, RBR
  DP = any of AVESA.00001b.r3.1Dg0003334, Homologues of DP transcription factor
  Homologues of DP transcription factor = any of AVESA.00001b.r3.1Dg0000283, AVESA.00001b.r3.1Cg0000941, AVESA.00001b.r3.1Ag0000324
  E2F = any of Homologues of E2F1, Homologues of E2F2, Homologues of E2F3
  Homologues of E2F1 = any of AVESA.00001b.r3.6Cg0000697, AVESA.00001b.r3.6Ag0001711, AVESA.00001b.r3.6Dg0001389
  Homologues of E2F2 = any of AVESA.00001b.r3.5Ag0001746, AVESA.00001b.r3.5Cg0001263, AVESA.00001b.r3.5Dg0001321
  Homologues of E2F3 = any of AVESA.00001b.r3.5Dg0003261, AVESA.00001b.r3.6Ag0003183, AVESA.00001b.r3.4Cg0000045
  RBR = any of Homologues of RBR1, Homologues of RBR2
  Homologues of RBR1 = any of AVESA.00001b.r3.7Ag0001668, AVESA.00001b.r3.5Cg0000179, AVESA.00001b.r3.7Dg0000644
  Homologues of RBR2 = any of AVESA.00001b.r3.4Dg0000590, AVESA.00001b.r3.4Cg0002483, AVESA.00001b.r3.4Ag0000257
  DP:E2F = complex of DP, E2F
  Phospho-RBR = any of Homologues of Phospho-RBR1, Homologues of Phospho-RBR2
  Homologues of Phospho-RBR1 = any of phospho-AVESA.00001b.r3.7Ag0001668, phospho-AVESA.00001b.r3.5Cg0000179, phospho-AVESA.00001b.r3.7Dg0000644
  phospho-AVESA.00001b.r3.7Ag0001668: with phosphorylated residue
  phospho-AVESA.00001b.r3.5Cg0000179: with phosphorylated residue
  phospho-AVESA.00001b.r3.7Dg0000644: with phosphorylated residue
  Homologues of Phospho-RBR2 = any of phospho-AVESA.00001b.r3.4Dg0000590, phospho-AVESA.00001b.r3.4Cg0002483, phospho-AVESA.00001b.r3.4Ag0000257
  phospho-AVESA.00001b.r3.4Dg0000590: with phosphorylated residue
  phospho-AVESA.00001b.r3.4Cg0002483: with phosphorylated residue
  phospho-AVESA.00001b.r3.4Ag0000257: with phosphorylated residue
  Phospho-CDKA:CycD = complex of CycD, Homologues of Phospho-CDKA-2
  CycD = any of Homologues of CycD2-1, Homologues of CycD3-2, Homologues of CycD4-1
  Homologues of CycD2-1 = any of AVESA.00001b.r3.5Ag0002367, AVESA.00001b.r3.5Dg0001913
  Homologues of CycD3-2 = any of AVESA.00001b.r3.5Ag0002036, AVESA.00001b.r3.5Dg0001599
  Homologues of CycD4-1 = any of AVESA.00001b.r3.5Cg0002291, AVESA.00001b.r3.5Ag0002677, AVESA.00001b.r3.5Dg0002198, AVESA.00001b.r3.5Cg0002290
  Homologues of Phospho-CDKA-2 = any of phospho-AVESA.00001b.r3.1Ag0002500, phospho-AVESA.00001b.r3.6Cg0001459, phospho-AVESA.00001b.r3.2Dg0000659
  phospho-AVESA.00001b.r3.1Ag0002500: with phosphorylated residue
  phospho-AVESA.00001b.r3.6Cg0001459: with phosphorylated residue
  phospho-AVESA.00001b.r3.2Dg0000659: with phosphorylated residue

Genes (sub-pathways included) (113): AVESA.00001b.r3.1Ag0000214, AVESA.00001b.r3.1Ag0000324, AVESA.00001b.r3.1Ag0001413, AVESA.00001b.r3.1Ag0002426, AVESA.00001b.r3.1Ag0002500, AVESA.00001b.r3.1Ag0002934, AVESA.00001b.r3.1Cg0000941, AVESA.00001b.r3.1Dg0000184, AVESA.00001b.r3.1Dg0000283, AVESA.00001b.r3.1Dg0001425, AVESA.00001b.r3.1Dg0002315, AVESA.00001b.r3.1Dg0002316, AVESA.00001b.r3.1Dg0003044, AVESA.00001b.r3.1Dg0003093, AVESA.00001b.r3.1Dg0003197, AVESA.00001b.r3.1Dg0003334, AVESA.00001b.r3.1Dg0003354, AVESA.00001b.r3.2Ag0000001, AVESA.00001b.r3.2Ag0000977, AVESA.00001b.r3.2Ag0001911, AVESA.00001b.r3.2Ag0002794, AVESA.00001b.r3.2Cg0000193, AVESA.00001b.r3.2Cg0001695, AVESA.00001b.r3.2Cg0002607, AVESA.00001b.r3.2Dg0000659, AVESA.00001b.r3.2Dg0000729, AVESA.00001b.r3.2Dg0001836, AVESA.00001b.r3.2Dg0003538, AVESA.00001b.r3.3Ag0001349, AVESA.00001b.r3.3Ag0001878, AVESA.00001b.r3.3Cg0001182, AVESA.00001b.r3.3Cg0002114, AVESA.00001b.r3.3Cg0002911, AVESA.00001b.r3.3Cg0002977, AVESA.00001b.r3.3Dg0000926, AVESA.00001b.r3.3Dg0001430, AVESA.00001b.r3.3Dg0002347, AVESA.00001b.r3.3Dg0002501, AVESA.00001b.r3.3Dg0002677, AVESA.00001b.r3.3Dg0002678, AVESA.00001b.r3.4Ag0000090, AVESA.00001b.r3.4Ag0000257, AVESA.00001b.r3.4Ag0000560, AVESA.00001b.r3.4Ag0001357, AVESA.00001b.r3.4Ag0001579, AVESA.00001b.r3.4Ag0002368, AVESA.00001b.r3.4Ag0003128, AVESA.00001b.r3.4Cg0000045, AVESA.00001b.r3.4Cg0001150, AVESA.00001b.r3.4Cg0002472, AVESA.00001b.r3.4Cg0002483, AVESA.00001b.r3.4Cg0003694, AVESA.00001b.r3.4Cg0003747, AVESA.00001b.r3.4Dg0000447, AVESA.00001b.r3.4Dg0000590, AVESA.00001b.r3.4Dg0000918, AVESA.00001b.r3.4Dg0002629, AVESA.00001b.r3.4Dg0002685, AVESA.00001b.r3.5Ag0000075, AVESA.00001b.r3.5Ag0000118, AVESA.00001b.r3.5Ag0001312, AVESA.00001b.r3.5Ag0001746, AVESA.00001b.r3.5Ag0001882, AVESA.00001b.r3.5Ag0002036, AVESA.00001b.r3.5Ag0002321, AVESA.00001b.r3.5Ag0002322, AVESA.00001b.r3.5Ag0002367, AVESA.00001b.r3.5Ag0002677, AVESA.00001b.r3.5Ag0003085, AVESA.00001b.r3.5Cg0000179, AVESA.00001b.r3.5Cg0000467, AVESA.00001b.r3.5Cg0000723, AVESA.00001b.r3.5Cg0001263, AVESA.00001b.r3.5Cg0001414, AVESA.00001b.r3.5Cg0002290, AVESA.00001b.r3.5Cg0002291, AVESA.00001b.r3.5Cg0002669, AVESA.00001b.r3.5Cg0002991, AVESA.00001b.r3.5Dg0000888, AVESA.00001b.r3.5Dg0001321, AVESA.00001b.r3.5Dg0001464, AVESA.00001b.r3.5Dg0001599, AVESA.00001b.r3.5Dg0001867, AVESA.00001b.r3.5Dg0001913, AVESA.00001b.r3.5Dg0002198, AVESA.00001b.r3.5Dg0002589, AVESA.00001b.r3.5Dg0003261, AVESA.00001b.r3.5Dg0003475, AVESA.00001b.r3.6Ag0001711, AVESA.00001b.r3.6Ag0001929, AVESA.00001b.r3.6Ag0002566, AVESA.00001b.r3.6Ag0003183, AVESA.00001b.r3.6Cg0000391, AVESA.00001b.r3.6Cg0000697, AVESA.00001b.r3.6Cg0000929, AVESA.00001b.r3.6Cg0001199, AVESA.00001b.r3.6Cg0001459, AVESA.00001b.r3.6Cg0001539, AVESA.00001b.r3.6Cg0002323, AVESA.00001b.r3.6Cg0002603, AVESA.00001b.r3.6Dg0001389, AVESA.00001b.r3.6Dg0001605, AVESA.00001b.r3.7Ag0000067, AVESA.00001b.r3.7Ag0000068, AVESA.00001b.r3.7Ag0000971, AVESA.00001b.r3.7Ag0001668, AVESA.00001b.r3.7Ag0001926, AVESA.00001b.r3.7Cg0000717, AVESA.00001b.r3.7Cg0000924, AVESA.00001b.r3.7Cg0001806, AVESA.00001b.r3.7Dg0000644, AVESA.00001b.r3.7Dg0000914, AVESA.00001b.r3.7Dg0003186